Protein lipoylation via endogenous pathway in Novosphingobium piscinae

Class: Protein modification. Proteins placed by automatic annotation (unreviewed entries).

Sub-pathway: protein N(6)-(lipoyl)lysine from octanoyl-[acyl-carrier-protein]
Step 1 of 2: lipoyl(octanoyl) transferase (EC 2.3.1.181). Genes: lipB (H7F53_17200, A0A7X1G1E4)
  octanoyl-[ACP] + L-lysyl-[protein] = N(6)-octanoyl-L-lysyl-[protein] + holo-[ACP] + H(+) [RHEA:17665]
Step 2 of 2: lipoyl synthase (EC 2.8.1.8). Genes: lipA (H7F53_10075, A0A7X1FYT9)
  [[Fe-S] cluster scaffold protein carrying a second [4Fe-4S](2+) cluster] + N(6)-octanoyl-L-lysyl-[protein] + 2 oxidized [2Fe-2S]-[ferredoxin] + 2 S-adenosyl-L-methionine + 4 H(+) = [[Fe-S] cluster scaffold protein] + N(6)-[(R)-dihydrolipoyl]-L-lysyl-[protein] + 4 Fe(3+) + 2 hydrogen sulfide + 2 5'-deoxyadenosine + 2 L-methionine + 2 reduced [2Fe-2S]-[ferredoxin] [RHEA:16585]
